Fatty acid biosynthesis - Maricurvus nonylphenolicus
KEGG pathway mny00061
Organism: Maricurvus nonylphenolicus (Prokaryotes > Bacteria > other Gammaproteobacteria > Maricurvus)
Genes are placed on KEGG's reference pathway by orthology. The organism may not use every step.
Only part of this genome's gene assignments is listed here.
Class: Metabolism > Lipid metabolism

## Fatty acid biosynthesis, elongation (module M00083, complete in this genome)
Step 1: Acetyl-[acyl-carrier protein] + Malonyl-[acyl-carrier protein] => Acetoacetyl-[acp]. Acetyl-[acyl-carrier protein] + Malonyl-[acyl-carrier protein] <=> Acetoacetyl-[acp] + CO2 + Acyl-carrier protein (R04355, EC 2.3.1.179, 2.3.1.41). Catalysed by 3-oxoacyl-[acyl-carrier-protein] synthase I: fabB_1 (R50073_04960), fabB_2 (R50073_36510); 3-oxoacyl-[acyl-carrier-protein] synthase II: fabF (R50073_25050).
Step 2: Acetoacetyl-[acp] <=> (3R)-3-Hydroxybutanoyl-[acyl-carrier protein]. (3R)-3-Hydroxybutanoyl-[acyl-carrier protein] + NADP+ <=> Acetoacetyl-[acp] + NADPH + H+ (R04533, EC 1.1.1.100). Catalysed by 3-oxoacyl-[acyl-carrier protein] reductase: R50073_34810.
Step 3: (3R)-3-Hydroxybutanoyl-[acyl-carrier protein] <=> But-2-enoyl-[acyl-carrier protein]. (3R)-3-Hydroxybutanoyl-[acyl-carrier protein] <=> But-2-enoyl-[acyl-carrier protein] + H2O (R04428, EC 4.2.1.59). Catalysed by 3-hydroxyacyl-[acyl-carrier protein] dehydratase / trans-2-decenoyl-[acyl-carrier protein] isomerase: fabA (R50073_04970); 3-hydroxyacyl-[acyl-carrier-protein] dehydratase: fabZ (R50073_14730).
Step 4: But-2-enoyl-[acyl-carrier protein] <=> Butyryl-[acp]. Butyryl-[acp] + NAD+ <=> But-2-enoyl-[acyl-carrier protein] + NADH + H+ (R04429, EC 1.3.1.9). Catalysed by enoyl-[acyl-carrier protein] reductase / trans-2-enoyl-CoA reductase (NAD+): fabV (R50073_11610).
Step 5: Butyryl-[acp] + Malonyl-[acyl-carrier protein] => 3-Oxohexanoyl-[acp]. Butyryl-[acp] + Malonyl-[acyl-carrier protein] <=> 3-Oxohexanoyl-[acp] + CO2 + Acyl-carrier protein (R04952, EC 2.3.1.179, 2.3.1.41). Catalysed by 3-oxoacyl-[acyl-carrier-protein] synthase I: fabB_1, fabB_2; 3-oxoacyl-[acyl-carrier-protein] synthase II: fabF.
Step 6: 3-Oxohexanoyl-[acp] <=> (3R)-3-Hydroxyhexanoyl-[acyl-carrier protein]. (3R)-3-Hydroxyhexanoyl-[acyl-carrier protein] + NADP+ <=> 3-Oxohexanoyl-[acp] + NADPH + H+ (R04953, EC 1.1.1.100). Catalysed by 3-oxoacyl-[acyl-carrier protein] reductase: R50073_34810.
Step 7: (3R)-3-Hydroxyhexanoyl-[acyl-carrier protein] <=> trans-Hex-2-enoyl-[acp]. (3R)-3-Hydroxyhexanoyl-[acyl-carrier protein] <=> trans-Hex-2-enoyl-[acp] + H2O (R04954, EC 4.2.1.59). Catalysed by 3-hydroxyacyl-[acyl-carrier protein] dehydratase / trans-2-decenoyl-[acyl-carrier protein] isomerase: fabA; 3-hydroxyacyl-[acyl-carrier-protein] dehydratase: fabZ.
Step 8: trans-Hex-2-enoyl-[acp] <=> Hexanoyl-[acp]. Hexanoyl-[acp] + NAD+ <=> trans-Hex-2-enoyl-[acp] + NADH + H+ (R04955, EC 1.3.1.9). Catalysed by enoyl-[acyl-carrier protein] reductase / trans-2-enoyl-CoA reductase (NAD+): fabV.
Step 9: Hexanoyl-[acp] + Malonyl-[acyl-carrier protein] => 3-Oxooctanoyl-[acp]. Hexanoyl-[acp] + Malonyl-[acyl-carrier protein] <=> 3-Oxooctanoyl-[acp] + CO2 + Acyl-carrier protein (R04957, EC 2.3.1.179, 2.3.1.41). Catalysed by 3-oxoacyl-[acyl-carrier-protein] synthase I: fabB_1, fabB_2; 3-oxoacyl-[acyl-carrier-protein] synthase II: fabF.
Step 10: 3-Oxooctanoyl-[acp] <=> (3R)-3-Hydroxyoctanoyl-[acyl-carrier protein]. (3R)-3-Hydroxyoctanoyl-[acyl-carrier protein] + NADP+ <=> 3-Oxooctanoyl-[acp] + NADPH + H+ (R04536, EC 1.1.1.100). Catalysed by 3-oxoacyl-[acyl-carrier protein] reductase: R50073_34810.
Step 11: (3R)-3-Hydroxyoctanoyl-[acyl-carrier protein] <=> trans-Oct-2-enoyl-[acp]. (3R)-3-Hydroxyoctanoyl-[acyl-carrier protein] <=> trans-Oct-2-enoyl-[acp] + H2O (R04537, EC 4.2.1.59). Catalysed by 3-hydroxyacyl-[acyl-carrier protein] dehydratase / trans-2-decenoyl-[acyl-carrier protein] isomerase: fabA; 3-hydroxyacyl-[acyl-carrier-protein] dehydratase: fabZ.
Step 12: trans-Oct-2-enoyl-[acp] <=> Octanoyl-[acp]. Octanoyl-[acp] + NAD+ <=> trans-Oct-2-enoyl-[acp] + NADH + H+ (R04958, EC 1.3.1.9). Catalysed by enoyl-[acyl-carrier protein] reductase / trans-2-enoyl-CoA reductase (NAD+): fabV.
Step 13: Octanoyl-[acp] + Malonyl-[acyl-carrier protein] => 3-Oxodecanoyl-[acp]. Octanoyl-[acp] + Malonyl-[acyl-carrier protein] <=> 3-Oxodecanoyl-[acp] + CO2 + Acyl-carrier protein (R04960, EC 2.3.1.179, 2.3.1.41). Catalysed by 3-oxoacyl-[acyl-carrier-protein] synthase I: fabB_1, fabB_2; 3-oxoacyl-[acyl-carrier-protein] synthase II: fabF.
Step 14: 3-Oxodecanoyl-[acp] <=> (3R)-3-Hydroxydecanoyl-[acyl-carrier protein]. (3R)-3-Hydroxydecanoyl-[acyl-carrier protein] + NADP+ <=> 3-Oxodecanoyl-[acp] + NADPH (R04534, EC 1.1.1.100). Catalysed by 3-oxoacyl-[acyl-carrier protein] reductase: R50073_34810.
Step 15: (3R)-3-Hydroxydecanoyl-[acyl-carrier protein] <=> trans-Dec-2-enoyl-[acp]. (3R)-3-Hydroxydecanoyl-[acyl-carrier protein] <=> trans-Dec-2-enoyl-[acp] + H2O (R04535, EC 4.2.1.59). Catalysed by 3-hydroxyacyl-[acyl-carrier protein] dehydratase / trans-2-decenoyl-[acyl-carrier protein] isomerase: fabA; 3-hydroxyacyl-[acyl-carrier-protein] dehydratase: fabZ.
Step 16: trans-Dec-2-enoyl-[acp] <=> Decanoyl-[acp]. Decanoyl-[acp] + NAD+ <=> trans-Dec-2-enoyl-[acp] + NADH + H+ (R04961, EC 1.3.1.9). Catalysed by enoyl-[acyl-carrier protein] reductase / trans-2-enoyl-CoA reductase (NAD+): fabV.
Step 17: Decanoyl-[acp] + Malonyl-[acyl-carrier protein] => 3-Oxododecanoyl-[acp]. Decanoyl-[acp] + Malonyl-[acyl-carrier protein] <=> 3-Oxododecanoyl-[acp] + CO2 + Acyl-carrier protein (R04963, EC 2.3.1.179, 2.3.1.41). Catalysed by 3-oxoacyl-[acyl-carrier-protein] synthase I: fabB_1, fabB_2; 3-oxoacyl-[acyl-carrier-protein] synthase II: fabF.
Step 18: 3-Oxododecanoyl-[acp] <=> (3R)-3-Hydroxydodecanoyl-[acyl-carrier protein]. (3R)-3-Hydroxydodecanoyl-[acyl-carrier protein] + NADP+ <=> 3-Oxododecanoyl-[acp] + NADPH + H+ (R04964, EC 1.1.1.100). Catalysed by 3-oxoacyl-[acyl-carrier protein] reductase: R50073_34810.
Step 19: (3R)-3-Hydroxydodecanoyl-[acyl-carrier protein] <=> trans-Dodec-2-enoyl-[acp]. (3R)-3-Hydroxydodecanoyl-[acyl-carrier protein] <=> trans-Dodec-2-enoyl-[acp] + H2O (R04965, EC 4.2.1.59). Catalysed by 3-hydroxyacyl-[acyl-carrier protein] dehydratase / trans-2-decenoyl-[acyl-carrier protein] isomerase: fabA; 3-hydroxyacyl-[acyl-carrier-protein] dehydratase: fabZ.
Step 20: trans-Dodec-2-enoyl-[acp] <=> Dodecanoyl-[acyl-carrier protein]. Dodecanoyl-[acyl-carrier protein] + NAD+ <=> trans-Dodec-2-enoyl-[acp] + NADH + H+ (R04724, EC 1.3.1.9). Catalysed by enoyl-[acyl-carrier protein] reductase / trans-2-enoyl-CoA reductase (NAD+): fabV.
Step 21: Dodecanoyl-[acyl-carrier protein] + Malonyl-[acyl-carrier protein] => 3-Oxotetradecanoyl-[acp]. Dodecanoyl-[acyl-carrier protein] + Malonyl-[acyl-carrier protein] <=> 3-Oxotetradecanoyl-[acp] + CO2 + Acyl-carrier protein (R04726, EC 2.3.1.179, 2.3.1.41). Catalysed by 3-oxoacyl-[acyl-carrier-protein] synthase I: fabB_1, fabB_2; 3-oxoacyl-[acyl-carrier-protein] synthase II: fabF.
Step 22: 3-Oxotetradecanoyl-[acp] <=> (3R)-3-Hydroxytetradecanoyl-[acyl-carrier protein]. (3R)-3-Hydroxytetradecanoyl-[acyl-carrier protein] + NADP+ <=> 3-Oxotetradecanoyl-[acp] + NADPH + H+ (R04566, EC 1.1.1.100). Catalysed by 3-oxoacyl-[acyl-carrier protein] reductase: R50073_34810.
Step 23: (3R)-3-Hydroxytetradecanoyl-[acyl-carrier protein] <=> trans-Tetradec-2-enoyl-[acp]. (3R)-3-Hydroxytetradecanoyl-[acyl-carrier protein] <=> trans-Tetradec-2-enoyl-[acp] + H2O (R04568, EC 4.2.1.59). Catalysed by 3-hydroxyacyl-[acyl-carrier protein] dehydratase / trans-2-decenoyl-[acyl-carrier protein] isomerase: fabA; 3-hydroxyacyl-[acyl-carrier-protein] dehydratase: fabZ.
Step 24: trans-Tetradec-2-enoyl-[acp] <=> Tetradecanoyl-[acp]. Tetradecanoyl-[acp] + NAD+ <=> trans-Tetradec-2-enoyl-[acp] + NADH + H+ (R04966, EC 1.3.1.9). Catalysed by enoyl-[acyl-carrier protein] reductase / trans-2-enoyl-CoA reductase (NAD+): fabV.
Step 25: Tetradecanoyl-[acp] + Malonyl-[acyl-carrier protein] => 3-Oxohexadecanoyl-[acp]. Tetradecanoyl-[acp] + Malonyl-[acyl-carrier protein] <=> 3-Oxohexadecanoyl-[acp] + CO2 + Acyl-carrier protein (R04968, EC 2.3.1.179, 2.3.1.41). Catalysed by 3-oxoacyl-[acyl-carrier-protein] synthase I: fabB_1, fabB_2; 3-oxoacyl-[acyl-carrier-protein] synthase II: fabF.
Step 26: 3-Oxohexadecanoyl-[acp] <=> (3R)-3-Hydroxypalmitoyl-[acyl-carrier protein]. (3R)-3-Hydroxypalmitoyl-[acyl-carrier protein] + NADP+ <=> 3-Oxohexadecanoyl-[acp] + NADPH + H+ (R04543, EC 1.1.1.100). Catalysed by 3-oxoacyl-[acyl-carrier protein] reductase: R50073_34810.
Step 27: (3R)-3-Hydroxypalmitoyl-[acyl-carrier protein] <=> trans-Hexadec-2-enoyl-[acp]. (3R)-3-Hydroxypalmitoyl-[acyl-carrier protein] <=> trans-Hexadec-2-enoyl-[acp] + H2O (R04544, EC 4.2.1.59). Catalysed by 3-hydroxyacyl-[acyl-carrier protein] dehydratase / trans-2-decenoyl-[acyl-carrier protein] isomerase: fabA; 3-hydroxyacyl-[acyl-carrier-protein] dehydratase: fabZ.
Step 28: trans-Hexadec-2-enoyl-[acp] <=> Hexadecanoyl-[acp]. Hexadecanoyl-[acp] + NAD+ <=> trans-Hexadec-2-enoyl-[acp] + NADH + H+ (R04969, EC 1.3.1.9). Catalysed by enoyl-[acyl-carrier protein] reductase / trans-2-enoyl-CoA reductase (NAD+): fabV.

## Fatty acid biosynthesis, initiation (module M00082, partly present)
Step 1: Acetyl-CoA <=> Malonyl-CoA. ATP + Acetyl-CoA + HCO3- <=> ADP + Orthophosphate + Malonyl-CoA (R00742, EC 6.4.1.2). Catalysed by acetyl-CoA carboxylase, biotin carboxylase subunit: accC (R50073_03330); acetyl-CoA carboxylase carboxyl transferase subunit beta: accD (R50073_15560); acetyl-CoA carboxylase biotin carboxyl carrier protein: accB (R50073_03340).
Step 2: Malonyl-CoA => Malonyl-[acyl-carrier protein]. Malonyl-CoA + Acyl-carrier protein <=> CoA + Malonyl-[acyl-carrier protein] (R01626, EC 2.3.1.39). Catalysed by [acyl-carrier-protein] S-malonyltransferase: fabD (R50073_25080).
Step 3: From the substrate of step 1: Acetyl-CoA => Acetyl-[acyl-carrier protein]. Reaction R01624.
Step 4: Acetyl-[acyl-carrier protein] + Malonyl-[acyl-carrier protein] => Acetoacetyl-[acp]. Reaction R04355 (fabB_1, fabB_2, fabF), as in step 1 of module M00083.
- Alternative to steps 3-4: Acetyl-CoA + Malonyl-[acyl-carrier protein] => Acetoacetyl-[acp]. Acetyl-CoA + Malonyl-[acyl-carrier protein] <=> Acetoacetyl-[acp] + CoA + CO2 (R10707, EC 2.3.1.180). Catalysed by acetoacetyl-[acyl-carrier protein] synthase: fabY (R50073_17260).

## Further reactions
- Hexadecanoic acid => Palmitoyl-CoA. ATP + Hexadecanoic acid + CoA <=> AMP + Palmitoyl-CoA + Diphosphate (R01280, EC 6.2.1.3). Catalysed by long-chain-fatty-acid---CoA ligase: R50073_46450, R50073_46880.
- Acyl-[acyl-carrier protein] + Malonyl-[acyl-carrier protein] => 3-Oxoacyl-[acyl-carrier protein]. Acyl-[acyl-carrier protein] + Malonyl-[acyl-carrier protein] <=> 3-Oxoacyl-[acyl-carrier protein] + CO2 + Acyl-carrier protein (R02768, EC 2.3.1.179, 2.3.1.41). Catalysed by 3-oxoacyl-[acyl-carrier-protein] synthase I: fabB_1, fabB_2; 3-oxoacyl-[acyl-carrier-protein] synthase II: fabF.
- 3-Oxoacyl-[acyl-carrier protein] <=> (3R)-3-Hydroxyacyl-[acyl-carrier protein]. (3R)-3-Hydroxyacyl-[acyl-carrier protein] + NADP+ <=> 3-Oxoacyl-[acyl-carrier protein] + NADPH + H+ (R02767, EC 1.1.1.100). Catalysed by 3-oxoacyl-[acyl-carrier protein] reductase: R50073_34810.
- (3R)-3-Hydroxyacyl-[acyl-carrier protein] <=> trans-2,3-Dehydroacyl-[acyl-carrier protein]. (3R)-3-Hydroxyacyl-[acyl-carrier protein] <=> trans-2,3-Dehydroacyl-[acyl-carrier protein] + H2O (R10208, EC 4.2.1.59). Catalysed by 3-hydroxyacyl-[acyl-carrier protein] dehydratase / trans-2-decenoyl-[acyl-carrier protein] isomerase: fabA; 3-hydroxyacyl-[acyl-carrier-protein] dehydratase: fabZ.
- trans-2,3-Dehydroacyl-[acyl-carrier protein] <=> Acyl-[acyl-carrier protein]. Acyl-[acyl-carrier protein] + NAD+ <=> trans-2,3-Dehydroacyl-[acyl-carrier protein] + NADH + H+ (R01403, EC 1.3.1.9). Catalysed by enoyl-[acyl-carrier protein] reductase / trans-2-enoyl-CoA reductase (NAD+): fabV.
- Hexadecanoyl-[acp] + Malonyl-[acyl-carrier protein] => 3-Oxostearoyl-[acp]. Hexadecanoyl-[acp] + Malonyl-[acyl-carrier protein] <=> 3-Oxostearoyl-[acp] + Acyl-carrier protein + CO2 (R07762, EC 2.3.1.179, 2.3.1.41). Catalysed by 3-oxoacyl-[acyl-carrier-protein] synthase I: fabB_1, fabB_2; 3-oxoacyl-[acyl-carrier-protein] synthase II: fabF.
- 3-Oxostearoyl-[acp] <=> (3R)-3-Hydroxyoctadecanoyl-[acyl-carrier protein]. 3-Oxostearoyl-[acp] + NADPH + H+ <=> (3R)-3-Hydroxyoctadecanoyl-[acyl-carrier protein] + NADP+ (R07763, EC 1.1.1.100). Catalysed by 3-oxoacyl-[acyl-carrier protein] reductase: R50073_34810.
- (3R)-3-Hydroxyoctadecanoyl-[acyl-carrier protein] <=> (2E)-Octadecenoyl-[acp]. (3R)-3-Hydroxyoctadecanoyl-[acyl-carrier protein] <=> (2E)-Octadecenoyl-[acp] + H2O (R07764, EC 2.3.1.-, 4.2.1.-). Catalysed by 3-hydroxyacyl-[acyl-carrier-protein] dehydratase: fabZ.
- trans-Dec-2-enoyl-[acp] <=> cis-Dec-3-enoyl-[acp] (R07639, EC 5.3.3.14). Catalysed by 3-hydroxyacyl-[acyl-carrier protein] dehydratase / trans-2-decenoyl-[acyl-carrier protein] isomerase: fabA.
- Long-chain fatty acid => Long-chain acyl-CoA. ATP + Long-chain fatty acid + CoA <=> AMP + Diphosphate + Long-chain acyl-CoA (R00390, EC 6.2.1.3). Catalysed by long-chain-fatty-acid---CoA ligase: R50073_46450, R50073_46880.

## Modules complete in this genome
- beta-Oxidation, acyl-CoA synthesis (M00086)
- Fatty acid biosynthesis, elongation (M00083)
